Organism: Nocardia mangyaensis. Proteins placed by automatic annotation (unreviewed entries).

Sub-pathway: 2-oxobutanoate from L-threonine
Step 1 of 1: threonine ammonia-lyase (EC 4.3.1.19). Genes: BOX37_09285 (A0A1J0VQ28)
  L-threonine = 2-oxobutanoate + NH4(+) [RHEA:22108]

Sub-pathway: L-isoleucine from 2-oxobutanoate
Step 1 of 4: acetolactate synthase (EC 2.2.1.6). Genes: BOX37_17110 (A0A1J0VTK5), BOX37_22175 (A0A1J0VW07), BOX37_22180 (A0A1J0VW09), BOX37_31650 (A0A1J0W097)
  2 pyruvate + H(+) = (2S)-2-acetolactate + CO2 [RHEA:25249]
Step 2 of 4: ketol-acid reductoisomerase (NADP(+)) (EC 1.1.1.86); ketol-acid reductoisomerase [NAD(P)(+)] (EC 1.1.1.383). Genes: ilvC (BOX37_22170, A0A1J0VVT7)
  (2R)-2,3-dihydroxy-3-methylbutanoate + NADP(+) = (2S)-2-acetolactate + NADPH + H(+) [RHEA:22068]
  (2R,3R)-2,3-dihydroxy-3-methylpentanoate + NADP(+) = (S)-2-ethyl-2-hydroxy-3-oxobutanoate + NADPH + H(+) [RHEA:13493]
Step 3 of 4: dihydroxy-acid dehydratase (EC 4.2.1.9). Genes: ilvD (BOX37_22190, A0A1J0VVW3)
  (2R)-2,3-dihydroxy-3-methylbutanoate = 3-methyl-2-oxobutanoate + H2O [RHEA:24809]
  (2R,3R)-2,3-dihydroxy-3-methylpentanoate = (S)-3-methyl-2-oxopentanoate + H2O [RHEA:27694]
Step 3 of 4: dihydroxy-acid dehydratase (EC 4.2.1.9). Genes: ilvD (BOX37_17205, A0A1J0VTP0)
  (2R,3R)-2,3-dihydroxy-3-methylpentanoate = (S)-3-methyl-2-oxopentanoate + H2O [RHEA:27694]
  (2R)-2,3-dihydroxy-3-methylbutanoate = 3-methyl-2-oxobutanoate + H2O [RHEA:24809]
Step 4 of 4: branched-chain-amino-acid transaminase (EC 2.6.1.42). Genes: BOX37_08760 (A0A1J0VPT4)
  L-valine + 2-oxoglutarate = 3-methyl-2-oxobutanoate + L-glutamate [RHEA:24813]
  L-isoleucine + 2-oxoglutarate = (S)-3-methyl-2-oxopentanoate + L-glutamate [RHEA:24801]
  L-leucine + 2-oxoglutarate = 4-methyl-2-oxopentanoate + L-glutamate [RHEA:18321]

Pathway: L-isoleucine biosynthesis (amino-acid biosynthesis) in Nocardia mangyaensis.
